Organism: Photobacterium profundum SS9. Proteins placed by automatic annotation (unreviewed entries).

Sub-pathway: (S)-tetrahydrodipicolinate from L-aspartate
Step 1 of 4: aspartate kinase (EC 2.7.2.4). Genes: STY4416 (PBPRA3293, Q6LM79), VP2547 (PBPRA3066, Q6LMU4)
  L-aspartate + ATP = 4-phospho-L-aspartate + ADP [RHEA:23776]
Step 1 of 4: aspartate kinase (EC 2.7.2.4); homoserine dehydrogenase (EC 1.1.1.3). Genes: Y3718 (PBPRA0552, Q6LUQ0), STM4101 (PBPRA0262, Q6LVH4)
  L-aspartate + ATP = 4-phospho-L-aspartate + ADP [RHEA:23776]
  L-homoserine + NAD(+) = L-aspartate 4-semialdehyde + NADH + H(+) [RHEA:15757]
  L-homoserine + NADP(+) = L-aspartate 4-semialdehyde + NADPH + H(+) [RHEA:15761]
Step 2 of 4: aspartate-semialdehyde dehydrogenase (EC 1.2.1.11). Genes: SO3070 (PBPRA2655, Q6LNU3), PSPTO217 (PBPRA2579, Q6LP18)
  L-aspartate 4-semialdehyde + phosphate + NADP(+) = 4-phospho-L-aspartate + NADPH + H(+) [RHEA:24284]

Sub-pathway: L-lysine from DL-2,6-diaminopimelate
Step 1 of 1: diaminopimelate decarboxylase (EC 4.1.1.20). Genes: PSPTO022 (PBPRA3523, Q6LLN4)
  meso-2,6-diaminopimelate + H(+) = L-lysine + CO2 [RHEA:15101]

Sub-pathway: LL-2,6-diaminopimelate from (S)-tetrahydrodipicolinate (succinylase route)
Step 1 of 3: 2,3,4,5-tetrahydropyridine-2,6-dicarboxylate N-succinyltransferase (EC 2.3.1.117). Genes: PA3666 (PBPRA3004, Q6LMY8)
  (S)-2,3,4,5-tetrahydrodipicolinate + succinyl-CoA + H2O = (S)-2-succinylamino-6-oxoheptanedioate + CoA [RHEA:17325]

Pathway: L-lysine biosynthesis via DAP pathway (amino-acid biosynthesis) in Photobacterium profundum SS9.
